A KEGG organism pathway
Organism: Poriferisphaera corsica (Prokaryotes > Bacteria > Planctomycetota > Poriferisphaera)
Projected from a reference pathway through KEGG orthologs, so not all of it need apply to this organism.

Reaction sequence 1:
1) IMP => Xanthosine 5'-phosphate. IMP + NAD+ + H2O <=> Xanthosine 5'-phosphate + NADH + H+ (R01130, EC 1.1.1.205). Catalysed by IMP dehydrogenase: guaB_1 (KS4_26550).
2) Xanthosine 5'-phosphate => GMP. ATP + Xanthosine 5'-phosphate + Ammonia <=> AMP + Diphosphate + GMP (R01230, EC 6.3.5.2). Catalysed by GMP synthase (glutamine-hydrolysing): guaA_2 (KS4_27300). Alternatively: ATP + Xanthosine 5'-phosphate + L-Glutamine + H2O <=> AMP + Diphosphate + GMP + L-Glutamate (R01231, EC 6.3.5.2). Catalysed by GMP synthase (glutamine-hydrolysing): guaA_2.
3) GMP <=> GDP. ATP + GMP <=> ADP + GDP (R00332, EC 2.7.4.8). Catalysed by guanylate kinase: gmk (KS4_15670).
4) GDP <=> GTP. ATP + GDP <=> ADP + GTP (R00330, EC 2.7.4.6). Catalysed by nucleoside-diphosphate kinase: ndk (KS4_10310).

Reaction sequence 2:
1) IMP => N6-(1,2-Dicarboxyethyl)-AMP. GTP + IMP + L-Aspartate <=> GDP + Orthophosphate + N6-(1,2-Dicarboxyethyl)-AMP (R01135, EC 6.3.4.4). Catalysed by adenylosuccinate synthase: purA (KS4_28580).
2) N6-(1,2-Dicarboxyethyl)-AMP => AMP. N6-(1,2-Dicarboxyethyl)-AMP <=> Fumarate + AMP (R01083, EC 4.3.2.2). Catalysed by adenylosuccinate lyase: purB (KS4_27840).
3) AMP <=> ADP. ATP + AMP <=> 2 ADP (R00127, EC 2.7.4.3). Catalysed by adenylate kinase: KS4_04580, adk_1 (KS4_04670), adk_2 (KS4_34430).
4) ADP <=> ATP. ATP + NDP <=> ADP + Nucleoside triphosphate (R00331, EC 2.7.4.6). Catalysed by nucleoside-diphosphate kinase: ndk.

Reaction sequence 3 (genes listed for only part of it):
1) 5-Phospho-alpha-D-ribose 1-diphosphate + L-Glutamine => 5-Phosphoribosylamine. 5-Phosphoribosylamine + Diphosphate + L-Glutamate <=> L-Glutamine + 5-Phospho-alpha-D-ribose 1-diphosphate + H2O (R01072, EC 2.4.2.14). Catalysed by amidophosphoribosyltransferase: purF (KS4_16960).
2) 5-Phosphoribosylamine => 5'-Phosphoribosylglycinamide. ATP + 5-Phosphoribosylamine + Glycine <=> ADP + Orthophosphate + 5'-Phosphoribosylglycinamide (R04144, EC 6.3.4.13). Catalysed by phosphoribosylamine---glycine ligase: purD (KS4_28610).
3) 5'-Phosphoribosylglycinamide => 5'-Phosphoribosyl-N-formylglycinamide. 10-Formyltetrahydrofolate + 5'-Phosphoribosylglycinamide <=> Tetrahydrofolate + 5'-Phosphoribosyl-N-formylglycinamide (R04325, EC 2.1.2.2). Catalysed by phosphoribosylglycinamide formyltransferase 1: purN (KS4_16200).
4) 5'-Phosphoribosyl-N-formylglycinamide => 2-(Formamido)-N1-(5'-phosphoribosyl)acetamidine. ATP + 5'-Phosphoribosyl-N-formylglycinamide + L-Glutamine + H2O <=> ADP + Orthophosphate + 2-(Formamido)-N1-(5'-phosphoribosyl)acetamidine + L-Glutamate (R04463, EC 6.3.5.3). Catalysed by phosphoribosylformylglycinamidine synthase subunit PurQ / glutaminase: purQ (KS4_19170); phosphoribosylformylglycinamidine synthase subunit PurSL: purL (KS4_17950).
5) 2-(Formamido)-N1-(5'-phosphoribosyl)acetamidine => Aminoimidazole ribotide. ATP + 2-(Formamido)-N1-(5'-phosphoribosyl)acetamidine <=> ADP + Orthophosphate + Aminoimidazole ribotide (R04208, EC 6.3.3.1). Catalysed by phosphoribosylformylglycinamidine cyclo-ligase: purM (KS4_06920).
6) Aminoimidazole ribotide => 5-Carboxyamino-1-(5-phospho-D-ribosyl)imidazole. Reaction R07404. No gene is listed for this step.
7) 5-Carboxyamino-1-(5-phospho-D-ribosyl)imidazole <=> 1-(5-Phospho-D-ribosyl)-5-amino-4-imidazolecarboxylate (R07405, EC 5.4.99.18). Catalysed by 5-(carboxyamino)imidazole ribonucleotide mutase: purE (KS4_07130).
8) 1-(5-Phospho-D-ribosyl)-5-amino-4-imidazolecarboxylate <=> 1-(5'-Phosphoribosyl)-5-amino-4-(N-succinocarboxamide)-imidazole. ATP + 1-(5-Phospho-D-ribosyl)-5-amino-4-imidazolecarboxylate + L-Aspartate <=> ADP + Orthophosphate + 1-(5'-Phosphoribosyl)-5-amino-4-(N-succinocarboxamide)-imidazole (R04591, EC 6.3.2.6). Catalysed by phosphoribosylaminoimidazole-succinocarboxamide synthase: purC (KS4_28700).
9) 1-(5'-Phosphoribosyl)-5-amino-4-(N-succinocarboxamide)-imidazole <=> 1-(5'-Phosphoribosyl)-5-amino-4-imidazolecarboxamide. 1-(5'-Phosphoribosyl)-5-amino-4-(N-succinocarboxamide)-imidazole <=> Fumarate + 1-(5'-Phosphoribosyl)-5-amino-4-imidazolecarboxamide (R04559, EC 4.3.2.2). Catalysed by adenylosuccinate lyase: purB.
10) 1-(5'-Phosphoribosyl)-5-amino-4-imidazolecarboxamide => 1-(5'-Phosphoribosyl)-5-formamido-4-imidazolecarboxamide. 10-Formyltetrahydrofolate + 1-(5'-Phosphoribosyl)-5-amino-4-imidazolecarboxamide <=> Tetrahydrofolate + 1-(5'-Phosphoribosyl)-5-formamido-4-imidazolecarboxamide (R04560, EC 2.1.2.3). Catalysed by phosphoribosylaminoimidazolecarboxamide formyltransferase / IMP cyclohydrolase: purH_1 (KS4_13780), purH_2 (KS4_32080).
11) 1-(5'-Phosphoribosyl)-5-formamido-4-imidazolecarboxamide <=> IMP. IMP + H2O <=> 1-(5'-Phosphoribosyl)-5-formamido-4-imidazolecarboxamide (R01127, EC 3.5.4.10). Catalysed by phosphoribosylaminoimidazolecarboxamide formyltransferase / IMP cyclohydrolase: purH_1, purH_2.

Reaction sequence 4:
1) ADP => dADP. dADP + Thioredoxin disulfide + H2O <=> Thioredoxin + ADP (R02017, EC 1.17.4.1). Catalysed by ribonucleoside-diphosphate reductase alpha chain: nrdJ_2 (KS4_19260).
2) dADP <=> dATP. ATP + dADP <=> ADP + dATP (R01137, EC 2.7.4.6). Catalysed by nucleoside-diphosphate kinase: ndk.
3) New starting compound: GDP => dGDP. dGDP + Thioredoxin disulfide + H2O <=> GDP + Thioredoxin (R02019, EC 1.17.4.1). Catalysed by ribonucleoside-diphosphate reductase alpha chain: nrdJ_2.
4) dGDP <=> dGTP. ATP + dGDP <=> ADP + dGTP (R01857, EC 2.7.4.6). Catalysed by nucleoside-diphosphate kinase: ndk.
5) New starting compound: CDP => dCDP. dCDP + Thioredoxin disulfide + H2O <=> Thioredoxin + CDP (R02024, EC 1.17.4.1). Catalysed by ribonucleoside-diphosphate reductase alpha chain: nrdJ_2.
6) dCDP => dCTP. ATP + dCDP <=> ADP + dCTP (R02326, EC 2.7.4.6). Catalysed by nucleoside-diphosphate kinase: ndk.
7) New starting compound: UDP => dUDP. dUDP + Thioredoxin disulfide + H2O <=> Thioredoxin + UDP (R02018, EC 1.17.4.1). Catalysed by ribonucleoside-diphosphate reductase alpha chain: nrdJ_2.
8) dUDP => dUTP. ATP + dUDP <=> ADP + dUTP (R02331, EC 2.7.4.6). Catalysed by nucleoside-diphosphate kinase: ndk.

Reaction sequence 5 (genes listed for only part of it):
1) AMP => IMP. Reaction R00181. No gene is listed for this step.
2) IMP => Inosine. IMP + H2O <=> Inosine + Orthophosphate (R01126, EC 3.1.3.5). Catalysed by 5'-nucleotidase: yutF_1 (KS4_01450); 5'/3'-nucleotidase: surE (KS4_17240).
3) From the substrate of step 1: AMP => Adenosine. AMP + H2O <=> Adenosine + Orthophosphate (R00183, EC 3.1.3.5). Catalysed by 5'-nucleotidase: yutF_1; 5'/3'-nucleotidase: surE.
4) Adenosine => Inosine. Adenosine + H2O <=> Inosine + Ammonia (R01560, EC 3.5.4.4). Catalysed by purine-nucleoside/S-methyl-5'-thioadenosine phosphorylase / adenosine deaminase: yfiH (KS4_31410).
5) Inosine <=> Hypoxanthine. Inosine + Orthophosphate <=> Hypoxanthine + alpha-D-Ribose 1-phosphate (R01863, EC 2.4.2.1). Catalysed by purine-nucleoside/S-methyl-5'-thioadenosine phosphorylase / adenosine deaminase: yfiH.
6) Hypoxanthine => Xanthine. Reaction R01768 or R01769. No gene is listed for this step.
7) Xanthine => Urate. Reaction R02103 or R02107. No gene is listed for this step.

Reaction sequence 6 (genes listed for only part of it):
1) GMP => Guanosine. GMP + H2O <=> Guanosine + Orthophosphate (R01227, EC 3.1.3.5). Catalysed by 5'-nucleotidase: yutF_1; 5'/3'-nucleotidase: surE.
2) Guanosine <=> Guanine. Guanosine + Orthophosphate <=> Guanine + alpha-D-Ribose 1-phosphate (R02147, EC 2.4.2.1). Catalysed by purine-nucleoside/S-methyl-5'-thioadenosine phosphorylase / adenosine deaminase: yfiH.
3) Guanine => Xanthine. Reaction R01676. No gene is listed for this step.
4) Xanthine => Urate. Reaction R02103 or R02107. No gene is listed for this step.

Further reactions:
- D-Ribose 5-phosphate => 5-Phospho-alpha-D-ribose 1-diphosphate. ATP + D-Ribose 5-phosphate <=> AMP + 5-Phospho-alpha-D-ribose 1-diphosphate (R01049, EC 2.7.6.1). Catalysed by ribose-phosphate pyrophosphokinase: prs (KS4_16860).
- 1-(5'-Phosphoribosyl)-5-amino-4-imidazolecarboxamide <=> 5-Amino-4-imidazolecarboxyamide. 1-(5'-Phosphoribosyl)-5-amino-4-imidazolecarboxamide + Diphosphate <=> 5-Amino-4-imidazolecarboxyamide + 5-Phospho-alpha-D-ribose 1-diphosphate (R04378, EC 2.4.2.7). Catalysed by adenine phosphoribosyltransferase: apt (KS4_01490).
- Adenine => Hypoxanthine. Adenine + H2O <=> Hypoxanthine + Ammonia (R01244, EC 3.5.4.2). Catalysed by adenine deaminase: KS4_17530.
- Hypoxanthine => IMP. IMP + Diphosphate <=> Hypoxanthine + 5-Phospho-alpha-D-ribose 1-diphosphate (R01132, EC 2.4.2.8). Catalysed by hypoxanthine phosphoribosyltransferase: hpt (KS4_25700).
- dAMP <=> dADP. ATP + dAMP <=> ADP + dADP (R01547, EC 2.7.4.3). Catalysed by adenylate kinase: KS4_04580, adk_1, adk_2.
- dAMP <=> Deoxyadenosine. dAMP + H2O <=> Deoxyadenosine + Orthophosphate (R02088, EC 3.1.3.5). Catalysed by 5'-nucleotidase: yutF_1; 5'/3'-nucleotidase: surE.
- AMP <=> Adenine. AMP + Diphosphate <=> Adenine + 5-Phospho-alpha-D-ribose 1-diphosphate (R00190, EC 2.4.2.7). Catalysed by adenine phosphoribosyltransferase: apt.
- Adenosine <=> Adenine. Adenosine + Orthophosphate <=> Adenine + alpha-D-Ribose 1-phosphate (R01561, EC 2.4.2.1). Catalysed by purine-nucleoside/S-methyl-5'-thioadenosine phosphorylase / adenosine deaminase: yfiH.
- Xanthine => Xanthosine 5'-phosphate. Xanthosine 5'-phosphate + Diphosphate <=> Xanthine + 5-Phospho-alpha-D-ribose 1-diphosphate (R02142, EC 2.4.2.8). Catalysed by hypoxanthine phosphoribosyltransferase: hpt.
- Xanthosine 5'-phosphate => Xanthosine. Xanthosine 5'-phosphate + H2O <=> Xanthosine + Orthophosphate (R02719, EC 3.1.3.5). Catalysed by 5'-nucleotidase: yutF_1; 5'/3'-nucleotidase: surE.
- ADP => P1,P4-Bis(5'-adenosyl)tetraphosphate. ADP + ATP <=> Orthophosphate + P1,P4-Bis(5'-adenosyl)tetraphosphate (R00126, EC 2.7.7.53). Catalysed by ATP adenylyltransferase: KS4_18520.
- Guanine => GMP. GMP + Diphosphate <=> Guanine + 5-Phospho-alpha-D-ribose 1-diphosphate (R01229, EC 2.4.2.8). Catalysed by hypoxanthine phosphoribosyltransferase: hpt.
- dGTP => dGMP. dGTP + H2O <=> dGMP + Diphosphate (R01855, EC 3.6.1.-). Catalysed by XTP/dITP diphosphohydrolase: KS4_34000.
- dGMP <=> Deoxyguanosine. dGMP + H2O <=> Deoxyguanosine + Orthophosphate (R01968, EC 3.1.3.5). Catalysed by 5'-nucleotidase: yutF_1; 5'/3'-nucleotidase: surE.
- dGMP <=> dGDP. ATP + dGMP <=> ADP + dGDP (R02090, EC 2.7.4.8). Catalysed by guanylate kinase: gmk.
- N6-Succino-2-amino-2'-deoxyadenylate => dZMP. N6-Succino-2-amino-2'-deoxyadenylate <=> dZMP + Fumarate (R12851, EC 4.3.2.2). Catalysed by adenylosuccinate lyase: purB.
- dZMP => dZDP. dZMP + ATP <=> dZDP + ADP (R12852, EC 2.7.4.8). Catalysed by guanylate kinase: gmk.
- dZDP => dZTP. dZDP + ATP <=> dZTP + ADP (R12853, EC 2.7.4.6). Catalysed by nucleoside-diphosphate kinase: ndk.
- dGTP => Deoxyguanosine. dGTP + H2O <=> Deoxyguanosine + Triphosphate (R01856, EC 3.1.5.1). Catalysed by dGTPase: dgt (KS4_00490).
- IDP <=> ITP. ATP + IDP <=> ADP + ITP (R00722, EC 2.7.4.6). Catalysed by nucleoside-diphosphate kinase: ndk.
- ITP => IMP. ITP + H2O <=> IMP + Diphosphate (R00720, EC 3.6.1.66). Catalysed by XTP/dITP diphosphohydrolase: KS4_34000.
- ADP-ribose => D-Ribose 5-phosphate. ADP-ribose + H2O <=> AMP + D-Ribose 5-phosphate (R01054, EC 3.6.1.13, 3.6.1.-). Catalysed by ADP-ribose diphosphatase: nudF_1 (KS4_08980), nudF_2 (KS4_28510).
- XTP => Xanthosine 5'-phosphate. XTP + H2O <=> Xanthosine 5'-phosphate + Diphosphate (R02720, EC 3.6.1.66). Catalysed by XTP/dITP diphosphohydrolase: KS4_34000.
- dIDP <=> dITP. ATP + dIDP <=> ADP + dITP (R03530, EC 2.7.4.6). Catalysed by nucleoside-diphosphate kinase: ndk.
- dITP => 2'-Deoxyinosine 5'-phosphate. dITP + H2O <=> 2'-Deoxyinosine 5'-phosphate + Diphosphate (R03531, EC 3.6.1.66). Catalysed by XTP/dITP diphosphohydrolase: KS4_34000.
- 2',3'-Cyclic AMP => 3'-AMP. 2',3'-Cyclic AMP + H2O <=> 3'-AMP (R03537, EC 3.1.4.16). Catalysed by 2',3'-cyclic-nucleotide 2'-phosphodiesterase: KS4_36880.
- 3'-AMP => Adenosine. 3'-AMP + H2O <=> Adenosine + Orthophosphate (R01562, EC 3.1.3.6). Catalysed by 5'/3'-nucleotidase: surE.
- 2',3'-Cyclic GMP => Guanosine 3'-phosphate. 2',3'-Cyclic GMP + H2O <=> Guanosine 3'-phosphate (R05135, EC 3.1.4.16). Catalysed by 2',3'-cyclic-nucleotide 2'-phosphodiesterase: KS4_36880.
- Guanosine 3'-phosphate => Guanosine. Guanosine 3'-phosphate + H2O <=> Guanosine + Orthophosphate (R02148, EC 3.1.3.6). Catalysed by 5'/3'-nucleotidase: surE.
- Sulfate => Adenylyl sulfate. ATP + Sulfate <=> Diphosphate + Adenylyl sulfate (R00529, EC 2.7.7.4). Catalysed by bifunctional enzyme CysN/CysC: cysNC (KS4_14380); sulfate adenylyltransferase subunit 2: cysD (KS4_14370).
- Adenylyl sulfate => 3'-Phosphoadenylyl sulfate. ATP + Adenylyl sulfate <=> ADP + 3'-Phosphoadenylyl sulfate (R00509, EC 2.7.1.25). Catalysed by adenylylsulfate kinase: cysC (KS4_01510); bifunctional enzyme CysN/CysC: cysNC.
- Adenylyl sulfate => P1,P4-Bis(5'-adenosyl)tetraphosphate. Adenylyl sulfate + ATP <=> Sulfate + P1,P4-Bis(5'-adenosyl)tetraphosphate (R01618, EC 2.7.7.53). Catalysed by ATP adenylyltransferase: KS4_18520.

The pathway described above: Purine metabolism - Poriferisphaera corsica
KEGG pathway pcor00230
Class: Metabolism > Nucleotide metabolism

Modules complete in this genome:
- Adenine ribonucleotide biosynthesis, IMP => ADP,ATP (M00049)
- Guanine ribonucleotide biosynthesis, IMP => GDP,GTP (M00050)
- PRPP biosynthesis, ribose-5P => PRPP (M00005)
